Organism: Rhodomicrobium udaipurense. Proteins placed by automatic annotation (unreviewed entries).

Sub-pathway: menaquinol from 1,4-dihydroxy-2-naphthoate
Step 2 of 2: demethylmenaquinone methyltransferase (EC 2.1.1.163); 2-methoxy-6-polyprenyl-1,4-benzoquinol methylase (EC 2.1.1.201). Genes: ubiE (JDN41_09025, A0A8I1KJF7)
  a 2-demethylmenaquinol + S-adenosyl-L-methionine = a menaquinol + S-adenosyl-L-homocysteine + H(+) [RHEA:42640]
  a 2-methoxy-6-(all-trans-polyprenyl)benzene-1,4-diol + S-adenosyl-L-methionine = a 5-methoxy-2-methyl-3-(all-trans-polyprenyl)benzene-1,4-diol + S-adenosyl-L-homocysteine + H(+) [RHEA:28286]

Pathway: menaquinone biosynthesis (quinol/quinone metabolism) in Rhodomicrobium udaipurense.
